Organism: Mus musculus (translated from human by orthology)
Evidence: text mining, prediction, high-throughput screens or automatic expansion of pathway diagrams; not curated as such by hand

Text-mined or predicted regulation:
Transcription factors without a cited paper, each regulates transcription of [this gene product]: Ets1, Fos, Foxa1, Sox2, Tfap2c [PAZAR, DoRothEA confidence D]; Relb [ReMap, DoRothEA confidence D]

Target: Lman1
Identifier: Q9D0F3
Protein name: Protein ERGIC-53